Cell cycle organisation > mitosis and meiosis > meiotic recombination > meiotic crossover > class I interference-sensitive crossover pathway > accessory protein (SPO22/ZIP4)
Aegilops tauschii, MapMan bin assignment (PLAZA 5.0)

Identifier: 13.3.5.5.1.5
Parent bin: Cell cycle organisation > mitosis and meiosis > meiotic recombination > meiotic crossover > class I interference-sensitive crossover pathway

Genes assigned to this bin (1):
- AET3Gv20896100
